Organism: Teichococcus rhizosphaerae. Proteins placed by automatic annotation (unreviewed entries).

Sub-pathway: D-alanine from L-alanine
Step 1 of 1: alanine racemase (EC 5.1.1.1). Genes: alr (CR162_06115, A0A2C7ACZ1)
  L-alanine = D-alanine [RHEA:20249]

Pathway: D-alanine biosynthesis (amino-acid biosynthesis) in Teichococcus rhizosphaerae.
